Anaplerotic Reactions in Robiginitalea biformata HTCC2501
Subsystem of EMBL GEMs Robiginitalea biformata HTCC2501, a genome-scale metabolic model of Robiginitalea biformata HTCC2501. It holds 5 reactions and 7 genes.
The model file names no subsystems; reactions are grouped by the subsystem or pathway that their identifiers have in BiGG, VMH, KEGG or MetaCyc, so a group may be only a fragment of its pathway.

1. Malic enzyme (NADP), EC 1.1.1.40
   L-Malate + NADP+ → CO2 + NADPH + Pyruvate  (cytosol)
   Genes: WP_012813648.1

2. Inorganic diphosphatase, EC 3.6.1.1
   H2O + Diphosphate → H+ + 2 Phosphate  (cytosol)
   Genes: WP_015753763.1 or WP_015754525.1 or WP_015755830.1

3. Inorganic triphosphatase, EC 3.6.1.25
   H2O + Inorganic triphosphate → H+ + Phosphate + Diphosphate  (cytosol)
   Genes: WP_015753763.1 or WP_015754525.1

4. Phosphoenolpyruvate carboxylase, EC 4.1.1.31
   CO2 + H2O + Phosphoenolpyruvate → H+ + Oxaloacetate + Phosphate  (cytosol)
   Genes: WP_015755642.1

5. Phosphoenolpyruvate carboxykinase, EC 4.1.1.49
   ATP + Oxaloacetate → ADP + CO2 + Phosphoenolpyruvate  (cytosol)
   Genes: WP_012813657.1 or WP_015753653.1

Genes: WP_012813648.1, WP_015753763.1, WP_015754525.1, WP_015755830.1, WP_015755642.1, WP_012813657.1, WP_015753653.1